Coenzyme metabolism > lipoic acid biosynthesis > lipoyltransferase
Amborella trichopoda, MapMan bin assignment (PLAZA 5.0)

Identifier: 7.15.2
Parent bin: Coenzyme metabolism > lipoic acid biosynthesis

Genes assigned to this bin (3):
- ATR0307G043
- ATR0307G126
- ATR0733G118
